MapMan bin: Coenzyme metabolism > FMN/FAD biosynthesis > FAD synthetase (RibF)
Species: Populus trichocarpa
Database: MapMan bin assignment (PLAZA 5.0)
Identifier: 7.10.11
Parent bin: Coenzyme metabolism > FMN/FAD biosynthesis

Genes assigned to this bin (1):
- LOC7457162 (FAD synthetase 2, chloroplastic)
